AGXT
Organism: Homo sapiens
Evidence: text mining, prediction, high-throughput screens or automatic expansion of pathway diagrams; not curated as such by hand
Identifier: P21549
Protein name: Alanine--glyoxylate aminotransferase

Text-mined or predicted regulation:
- FOXA2 (Hepatocyte nuclear factor 3-beta) induces transcription of AGXT [ExTRI; PMID 11272196]
- PDX1 (Pancreas/duodenum homeobox protein 1) induces transcription of AGXT [ExTRI; PMID 11272196]
- SP1 (Transcription factor Sp1) induces transcription of AGXT [ExTRI, GEREDB, RegNetwork, TRED, DoRothEA confidence D; PMID 12169688]
- TFAP2A (Transcription factor AP-2-alpha) induces transcription of AGXT [ExTRI; PMID 12169688]
- Transcription factors without a cited paper, each regulates transcription of AGXT: ATF1, NFIC, RELA [RegNetwork, TRED, DoRothEA confidence D]; CTCF, EGR1, ESR1, FOXA1, GATA3, TFAP2C, ZNF263 [PAZAR, DoRothEA confidence D]; ETV4 [ReMap, DoRothEA confidence D]; HNF4A [ARACNe-GTEx, ENCODE-proximal, HOCOMOCO, PAZAR, DoRothEA confidence B]; HNF4G [HOCOMOCO, ReMap, DoRothEA confidence C]; MAFK, NFE2, TBP [ENCODE-distal]